# PPP1R16A
Organism: Homo sapiens
Evidence: text mining, prediction, high-throughput screens or automatic expansion of pathway diagrams; not curated as such by hand
Identifier: Q96I34
Protein name: Protein phosphatase 1 regulatory subunit 16A

Text-mined or predicted regulation:
1. Transcription factors without a cited paper, each regulates transcription of PPP1R16A: ARID2, FOXP2, HMGN3, LEF1, SOX9 [ReMap, DoRothEA confidence D]; CEBPA [ARACNe-GTEx, PAZAR, DoRothEA confidence D]; CTCF, E2F1, EGR1, ETS1, HNF4A [PAZAR, DoRothEA confidence D]; TFAP2C [HOCOMOCO, PAZAR, DoRothEA confidence C]